steviol glucoside biosynthesis (rebaudioside A biosynthesis)

Organism: Oryza barthii
Source: ObarthiiCyc enzyme list, placed on PMN pathways by enzyme name (computationally predicted pathway/genome database)

Identifier: PWY-7071
Pathway class: Diterpenoid Biosynthesis
Evidence in the reference record: computational

Summary (from the reference record of this pathway):
Steviol glucosides are the sweet principles found in Stevia rebaundiana and are worldwide increasingly used as natural, low-calorie sweeteners that substitute for sucrose to counteract growing incidence of obesity and diabetes. Stevioside has been reported to be 300 times sweeter than sucrose [PMID 18556105]. The main steviol glucosides stevioside and rebaudioside A are also thermostable making them suitable for use in cooked foods. Because of the extensive use of steviol glucosides in human health and food these compounds have been thoroughly investigated and found to be neither genotoxic [PMID 19427890] [PMID 18556105] nor carcinogen or toxic in reproduction processes and have been approved for diabetes patients [PMID 22492420] [PMID 18555575] [PMID 14561506]. Steviol glucosides have also been reported to be effective in various in vitro anticancer tests acting as chemopreventive agents for chemical carcinogenesis [PMID 19131254] and offer therapeutic benefits through anti-inflammatory and immunomodulatory actions [PMID 19000919]. The steviol glucosides have been found to be efficient scavengers of reactive oxygen species (ROS) indicating their involvement in the antioxidant defense strategy of plants to thwart oxidative stress [PMID 21043580]. All the glucosidic derivatives of steviol (see steviol biosynthesis) shown in the steviol glucoside biosynthesis (rebaudioside A biosynthesis) have been detected in varying amounts in Stevia rebaundiana [PMID 21417451] [PMID 20102764]. Three out of four UDP glucosyltransferases involved in the steviol glucoside biosynthesis have been isolated from EST collections and shown to regio-selectively glucosylate multiple steps in the pathway [PMID 15610349] [PMID 16667943] [PMID 7646064]. The recombinant UTG85C2 glucosylated the C-13 hydroxyl group catalyzing the conversion of steviol to steviolmonoside [PMID 15610349] and was also capable to act in tandem with an endogenous Arabidopsis enzyme to glucosylate 19-O-β-glucopyranosyl-steviol forming rubusoside [PMID 16786291]. UTG74G1 acted on the C-19-hydroxyl of the C-4 carboxyl group catalyzing the formation of the corresponding glucosyl esters. UTG74G1 exhibited multiple glucosylation activities towards steviol forming 19-O-β-glucopyranosyl-steviol, steviolmonoside resulting in rubusoside synthesis and the glucosylation of steviolbioside producing stevioside [PMID 15610349]. The last characterized UTG, i.e. UTG76G1 was shown to transfer glucose to the C-2' and C-3' of the 13-O-glucose and catalyzed the glucosylation of steviolbioside forming rebaudioside B, and stevioside resulting in the production of rebaudioside A. The remaining fourth, and so far unidentified UGT is thought to be involved in the glucosylation of steviolmonoside producing steviolbioside and rubusoside glucosylation which would form stevioside [PMID 15610349]. The main route from steviol towards rebaudioside A based on the existing biochemical data has been proposed to be steviol to steviolmonoside, steviolbioside, stevioside and finally rebaudioside A. Steviobioside seems to be an common intermediate of two routes leading to rebaudioside A, one via stevioside and the other having rebaudioside B as intermediate [PMID 15610349]. Based on the correlation of transcripts and steviol glucoside accumulation the entry reaction catalyzed by UTG85C2 has been proposed to be the rate-limiting step of the pathway [PMID 21477883].

Steps:
1. steviol + UDP-α-D-glucose => 19-O-β-glucopyranosyl-steviol + UDP + H+ (EC 2.4.1; RXN-13520)
   no enzyme is linked to this step in the database
2. steviol + UDP-α-D-glucose => steviolmonoside + UDP + H+ (EC 2.4.1; RXN-13511)
   no enzyme is linked to this step in the database
3. steviolmonoside + UDP-α-D-glucose => steviolbioside + UDP + H+ (EC 2.4.1; RXN-13513)
   no enzyme is linked to this step in the database
4. steviolbioside + UDP-α-D-glucose => rebaudioside B + UDP + H+ (EC 2.4.1; RXN-13516)
   enzyme: steviolbioside 3'-O-UDP glucosyltransferase, encoded by OBART07G08410
5. rebaudioside B + UDP-α-D-glucose => rebaudioside A + UDP + H+ (EC 2.4.1; RXN-13518)
   no enzyme is linked to this step in the database
6. steviolmonoside + UDP-α-D-glucose => rubusoside + UDP + H+ (EC 2.4.1; RXN-13512)
   no enzyme is linked to this step in the database
   follows step 2
7. 19-O-β-glucopyranosyl-steviol + UDP-α-D-glucose => rubusoside + UDP + H+ (EC 2.4.1; RXN-13521)
   no enzyme is linked to this step in the database
   follows step 1
8. rubusoside + UDP-α-D-glucose => stevioside + UDP + H+ (EC 2.4.1; RXN-13515)
   no enzyme is linked to this step in the database
   follows step 6
9. steviolbioside + UDP-α-D-glucose => stevioside + UDP + H+ (EC 2.4.1; RXN-13514)
   no enzyme is linked to this step in the database
   follows step 3
10. stevioside + UDP-α-D-glucose => rebaudioside A + UDP + H+ (EC 2.4.1; RXN-13517)
   enzyme: stevioside 3'-O-UDP glucosyltransferase, encoded by OBART07G08410
   follows step 8

Genes (1): OBART07G08410
